Regulon: Bostr.20903s0103 targets
Species: Boechera stricta
Database: PlantRegMap
Method: promoter motif matches that lie in conserved elements or pass the FunTFBS conservation filter

Targets with a functional binding site (FunTFBS) (387):
Bostr.0124s0085, Bostr.0124s0086, Bostr.0124s0141, Bostr.0124s0142, Bostr.0556s0008, Bostr.0556s0087, Bostr.0556s0091, Bostr.0556s0098, Bostr.0556s0119, Bostr.0556s0183, Bostr.0556s0272, Bostr.0556s0283, Bostr.0556s0284, Bostr.0556s0368, Bostr.0556s0397, Bostr.0556s0414, Bostr.0556s0415, Bostr.0556s0494, Bostr.0556s0634, Bostr.0556s0641, Bostr.0556s0668, Bostr.0556s0791, Bostr.0556s0792, Bostr.0568s0036, Bostr.0568s0183,
Bostr.0568s0230, Bostr.0568s0238, Bostr.0568s0239, Bostr.0568s0270, Bostr.0568s0388, Bostr.0568s0389, Bostr.0568s0414, Bostr.0568s0439, Bostr.0568s0453, Bostr.0568s0470, Bostr.0568s0526, Bostr.0568s0541, Bostr.0597s0009, Bostr.0597s0010, Bostr.0597s0074, Bostr.0597s0075, Bostr.0597s0114, Bostr.0597s0122, Bostr.0697s0066, Bostr.0899s0003, Bostr.10040s0207, Bostr.10040s0281, Bostr.10199s0079, Bostr.10199s0157, Bostr.10273s0047,
Bostr.10273s0154, Bostr.10273s0178, Bostr.10273s0179, Bostr.10273s0181, Bostr.10273s0182, Bostr.10273s0218, Bostr.10273s0443, Bostr.10273s0467, Bostr.1040s0011, Bostr.10689s0008, Bostr.10689s0023, Bostr.10689s0120, Bostr.10689s0124, Bostr.11568s0013, Bostr.11793s0030, Bostr.11793s0085, Bostr.11793s0121, Bostr.12659s0127, Bostr.12659s0178, Bostr.12659s0198, Bostr.12659s0238, Bostr.12659s0287, Bostr.13083s0068, Bostr.13129s0078, Bostr.13129s0110,
Bostr.13129s0117, Bostr.13129s0125, Bostr.13129s0172, Bostr.13129s0336, Bostr.13129s0346, Bostr.13129s0347, Bostr.13129s0363, Bostr.13129s0432, Bostr.13129s0469, Bostr.13129s0505, Bostr.13158s0016, Bostr.13158s0022, Bostr.13158s0028, Bostr.13158s0149, Bostr.13158s0180, Bostr.13158s0181, Bostr.13158s0240, Bostr.13158s0293, Bostr.13158s0294, Bostr.13175s0014, Bostr.13175s0015, Bostr.13175s0044, Bostr.13175s0088, Bostr.13175s0093, Bostr.13175s0094,
Bostr.13208s0041, Bostr.13208s0042, Bostr.13208s0060, Bostr.13404s0058, Bostr.13404s0059, Bostr.13671s0015, Bostr.13671s0274, Bostr.13671s0369, Bostr.13671s0408, Bostr.14419s0067, Bostr.1460s0188, Bostr.1460s0189, Bostr.1460s0204, Bostr.15374s0010, Bostr.15654s0004, Bostr.15697s0215, Bostr.15697s0216, Bostr.15697s0432, Bostr.15697s0450, Bostr.15774s0017, Bostr.15774s0225, Bostr.15774s0235, Bostr.15774s0271, Bostr.15774s0308, Bostr.16335s0034,
Bostr.16335s0035, Bostr.16335s0049, Bostr.16335s0079, Bostr.16335s0085, Bostr.1774s0013, Bostr.17775s0029, Bostr.18351s0005, Bostr.18351s0027, Bostr.18351s0063, Bostr.18351s0081, Bostr.18351s0115, Bostr.18351s0172, Bostr.18351s0212, Bostr.18351s0240, Bostr.18351s0252, Bostr.18351s0354, Bostr.18351s0377, Bostr.18351s0402, Bostr.18473s0046, Bostr.18473s0047, Bostr.18473s0101, Bostr.18473s0158, Bostr.18473s0254, Bostr.19046s0033, Bostr.19046s0043,
Bostr.19046s0044, Bostr.19424s0362, Bostr.19424s0363, Bostr.19424s0393, Bostr.19424s0616, Bostr.19424s0659, Bostr.19424s0690, Bostr.19424s0693, Bostr.19424s0697, Bostr.19424s0746, Bostr.19424s0794, Bostr.19424s0820, Bostr.19424s0863, Bostr.19424s0865, Bostr.19424s0884, Bostr.19424s0903, Bostr.19424s0969, Bostr.19424s0992, Bostr.19424s0996, Bostr.19424s1013, Bostr.19424s1046, Bostr.19424s1085, Bostr.19427s0038, Bostr.20055s0019, Bostr.20129s0052,
Bostr.20129s0090, Bostr.20129s0145, Bostr.20129s0170, Bostr.20129s0171, Bostr.20129s0224, Bostr.20129s0253, Bostr.20129s0364, Bostr.20129s0392, Bostr.20129s0393, Bostr.2021s0020, Bostr.20505s0086, Bostr.20505s0087, Bostr.20505s0099, Bostr.20903s0141, Bostr.2128s0112, Bostr.2128s0155, Bostr.2128s0169, Bostr.22252s0094, Bostr.22252s0095, Bostr.22252s0096, Bostr.22252s0104, Bostr.22252s0127, Bostr.22252s0144, Bostr.22252s0252, Bostr.22252s0253,
Bostr.22252s0273, Bostr.22252s0274, Bostr.22252s0302, Bostr.22252s0367, Bostr.22252s0373, Bostr.22252s0377, Bostr.22252s0378, Bostr.23794s0019, Bostr.23794s0034, Bostr.23794s0089, Bostr.23794s0174, Bostr.23794s0465, Bostr.23794s0466, Bostr.23794s0528, Bostr.23794s0568, Bostr.23794s0592, Bostr.23794s0739, Bostr.2392s0036, Bostr.24513s0040, Bostr.24513s0105, Bostr.24513s0106, Bostr.25219s0273, Bostr.25219s0298, Bostr.25219s0393, Bostr.25463s0251,
Bostr.25463s0283, Bostr.25463s0301, Bostr.25463s0302, Bostr.25463s0417, Bostr.25517s0001, Bostr.25542s0047, Bostr.25542s0060, Bostr.25542s0100, Bostr.25542s0193, Bostr.2570s0005, Bostr.2570s0095, Bostr.25993s0022, Bostr.25993s0159, Bostr.25993s0249, Bostr.25993s0599, Bostr.26326s0093, Bostr.26326s0160, Bostr.26527s0085, Bostr.26527s0086, Bostr.26527s0159, Bostr.26527s0225, Bostr.26527s0307, Bostr.26527s0338, Bostr.26675s0140, Bostr.26675s0141,
Bostr.26675s0208, Bostr.26675s0209, Bostr.26675s0217, Bostr.26675s0312, Bostr.26675s0313, Bostr.26675s0444, Bostr.26833s0039, Bostr.26833s0176, Bostr.26833s0262, Bostr.26833s0263, Bostr.26833s0292, Bostr.26833s0323, Bostr.26833s0359, Bostr.26833s0375, Bostr.26833s0468, Bostr.26833s0469, Bostr.26833s0470, Bostr.26833s0551, Bostr.26833s0709, Bostr.26833s0712, Bostr.26833s0886, Bostr.26833s0955, Bostr.26959s0170, Bostr.26959s0360, Bostr.27895s0032,
Bostr.27895s0172, Bostr.27991s0020, Bostr.27991s0146, Bostr.28625s0032, Bostr.28625s0232, Bostr.28625s0279, Bostr.28625s0286, Bostr.28625s0295, Bostr.28794s0033, Bostr.2902s0028, Bostr.2902s0183, Bostr.2902s0352, Bostr.2902s0366, Bostr.2902s0367, Bostr.29223s0020, Bostr.29223s0056, Bostr.29223s0136, Bostr.29514s0049, Bostr.29827s0058, Bostr.29827s0081, Bostr.29827s0108, Bostr.2983s0078, Bostr.2983s0138, Bostr.30275s0069, Bostr.30275s0151,
Bostr.30275s0183, Bostr.30275s0185, Bostr.30275s0239, Bostr.30275s0240, Bostr.30275s0248, Bostr.30275s0290, Bostr.30275s0291, Bostr.30275s0406, Bostr.30275s0437, Bostr.3148s0007, Bostr.3148s0038, Bostr.3288s0025, Bostr.3288s0138, Bostr.3288s0149, Bostr.3288s0161, Bostr.3359s0111, Bostr.3359s0134, Bostr.3640s0167, Bostr.3640s0174, Bostr.3640s0175, Bostr.4824s0025, Bostr.5022s0010, Bostr.5022s0081, Bostr.5022s0108, Bostr.6251s0112,
Bostr.6251s0174, Bostr.6758s0011, Bostr.6758s0012, Bostr.6758s0054, Bostr.6758s0082, Bostr.6864s0168, Bostr.6864s0202, Bostr.6864s0234, Bostr.7128s0066, Bostr.7128s0067, Bostr.7128s0076, Bostr.7128s0078, Bostr.7128s0137, Bostr.7128s0138, Bostr.7128s0160, Bostr.7128s0284, Bostr.7128s0285, Bostr.7128s0287, Bostr.7128s0301, Bostr.7128s0393, Bostr.7128s0398, Bostr.7128s0469, Bostr.7128s0472, Bostr.7128s0514, Bostr.7128s0535,
Bostr.7128s0664, Bostr.7200s0082, Bostr.7305s0071, Bostr.7365s0040, Bostr.7867s0003, Bostr.7867s0075, Bostr.7867s0080, Bostr.7867s0082, Bostr.7867s0094, Bostr.7867s0130, Bostr.7867s0160, Bostr.7867s0337, Bostr.7867s0444, Bostr.7867s0640, Bostr.7867s0641, Bostr.7867s0661, Bostr.7867s0787, Bostr.7867s0800, Bostr.7867s0806, Bostr.7867s0870, Bostr.7867s0942, Bostr.7867s0973, Bostr.7867s0974, Bostr.7867s1289, Bostr.7867s1299,
Bostr.7867s1351, Bostr.7867s1504, Bostr.7867s1556, Bostr.7867s1571, Bostr.7903s0119, Bostr.7903s0120, Bostr.7903s0136, Bostr.7903s0145, Bostr.8819s0062, Bostr.8819s0098, Bostr.8819s0099, Bostr.8819s0172

Targets with a motif in a conserved element (831):
Bostr.0124s0049, Bostr.0124s0050, Bostr.0124s0091, Bostr.0124s0120, Bostr.0124s0133, Bostr.0124s0173, Bostr.0124s0174, Bostr.0124s0186, Bostr.0556s0003, Bostr.0556s0029, Bostr.0556s0066, Bostr.0556s0067, Bostr.0556s0074, Bostr.0556s0075, Bostr.0556s0114, Bostr.0556s0115, Bostr.0556s0118, Bostr.0556s0122, Bostr.0556s0125, Bostr.0556s0138, Bostr.0556s0139, Bostr.0556s0159, Bostr.0556s0182, Bostr.0556s0218, Bostr.0556s0235,
Bostr.0556s0244, Bostr.0556s0331, Bostr.0556s0389, Bostr.0556s0401, Bostr.0556s0417, Bostr.0556s0434, Bostr.0556s0440, Bostr.0556s0462, Bostr.0556s0518, Bostr.0556s0611, Bostr.0556s0643, Bostr.0556s0676, Bostr.0556s0677, Bostr.0556s0683, Bostr.0556s0714, Bostr.0556s0742, Bostr.0556s0750, Bostr.0556s0764, Bostr.0568s0015, Bostr.0568s0035, Bostr.0568s0040, Bostr.0568s0054, Bostr.0568s0069, Bostr.0568s0127, Bostr.0568s0131,
Bostr.0568s0132, Bostr.0568s0142, Bostr.0568s0166, Bostr.0568s0187, Bostr.0568s0216, Bostr.0568s0224, Bostr.0568s0260, Bostr.0568s0291, Bostr.0568s0338, Bostr.0568s0403, Bostr.0568s0413, Bostr.0568s0416, Bostr.0568s0417, Bostr.0568s0423, Bostr.0568s0424, Bostr.0568s0454, Bostr.0568s0477, Bostr.0568s0478, Bostr.0568s0510, Bostr.0568s0517, Bostr.0597s0041, Bostr.0597s0043, Bostr.0597s0184, Bostr.0597s0185, Bostr.0697s0021,
Bostr.0697s0049, Bostr.0697s0062, Bostr.0697s0115, Bostr.0697s0120, Bostr.0697s0125, Bostr.0697s0152, Bostr.0697s0153, Bostr.0899s0002, Bostr.10040s0012, Bostr.10040s0104, Bostr.10040s0135, Bostr.10040s0205, Bostr.10040s0208, Bostr.10040s0218, Bostr.10040s0235, Bostr.10064s0049, Bostr.10064s0057, Bostr.10089s0024, Bostr.10199s0090, Bostr.10199s0098, Bostr.10199s0124, Bostr.10199s0142, Bostr.10273s0021, Bostr.10273s0077, Bostr.10273s0080,
Bostr.10273s0163, Bostr.10273s0194, Bostr.10273s0198, Bostr.10273s0215, Bostr.10273s0294, Bostr.10273s0295, Bostr.10273s0296, Bostr.10273s0302, Bostr.10273s0320, Bostr.10273s0335, Bostr.10273s0430, Bostr.1040s0021, Bostr.1040s0081, Bostr.10689s0042, Bostr.10689s0076, Bostr.10689s0077, Bostr.10689s0096, Bostr.10689s0097, Bostr.10689s0111, Bostr.10689s0128, Bostr.10689s0131, Bostr.10689s0132, Bostr.11568s0007, Bostr.11568s0020, Bostr.11793s0041,
Bostr.11793s0046, Bostr.11793s0103, Bostr.12302s0004, Bostr.12302s0013, Bostr.12302s0083, Bostr.12302s0129, Bostr.12302s0141, Bostr.12659s0029, Bostr.12659s0078, Bostr.12659s0079, Bostr.12659s0133, Bostr.12659s0135, Bostr.12659s0140, Bostr.12659s0201, Bostr.12659s0222, Bostr.12659s0223, Bostr.12659s0265, Bostr.12659s0275, Bostr.12659s0288, Bostr.12659s0303, Bostr.12722s0011, Bostr.13129s0006, Bostr.13129s0050, Bostr.13129s0128, Bostr.13129s0173,
Bostr.13129s0222, Bostr.13129s0234, Bostr.13129s0369, Bostr.13129s0379, Bostr.13129s0403, Bostr.13129s0404, Bostr.13129s0418, Bostr.13129s0425, Bostr.13129s0444, Bostr.13129s0445, Bostr.13129s0456, Bostr.13158s0077, Bostr.13158s0116, Bostr.13158s0118, Bostr.13158s0140, Bostr.13158s0164, Bostr.13158s0241, Bostr.13158s0242, Bostr.13158s0284, Bostr.13158s0315, Bostr.13158s0319, Bostr.13175s0089, Bostr.13208s0012, Bostr.13208s0052, Bostr.13671s0006,
Bostr.13671s0044, Bostr.13671s0078, Bostr.13671s0101, Bostr.13671s0109, Bostr.13671s0117, Bostr.13671s0120, Bostr.13671s0135, Bostr.13671s0174, Bostr.13671s0203, Bostr.13671s0244, Bostr.13671s0255, Bostr.13671s0297, Bostr.13671s0368, Bostr.14419s0012, Bostr.14419s0041, Bostr.14419s0057, Bostr.14547s0008, Bostr.1460s0060, Bostr.1460s0072, Bostr.1460s0116, Bostr.1460s0156, Bostr.1460s0176, Bostr.15697s0031, Bostr.15697s0088, Bostr.15697s0115,
Bostr.15697s0174, Bostr.15697s0176, Bostr.15697s0182, Bostr.15697s0199, Bostr.15697s0200, Bostr.15697s0288, Bostr.15697s0327, Bostr.15697s0330, Bostr.15697s0375, Bostr.15697s0394, Bostr.15697s0400, Bostr.15697s0423, Bostr.15697s0462, Bostr.15774s0081, Bostr.15774s0150, Bostr.15774s0162, Bostr.15774s0203, Bostr.15774s0289, Bostr.15774s0320, Bostr.15774s0327, Bostr.15774s0347, Bostr.15860s0006, Bostr.16335s0016, Bostr.17016s0002, Bostr.17775s0015,
Bostr.18351s0012, Bostr.18351s0024, Bostr.18351s0055, Bostr.18351s0073, Bostr.18351s0177, Bostr.18351s0181, Bostr.18351s0188, Bostr.18351s0203, Bostr.18351s0262, Bostr.18351s0263, Bostr.18351s0264, Bostr.18351s0265, Bostr.18351s0312, Bostr.18351s0333, Bostr.18351s0439, Bostr.18473s0010, Bostr.18473s0012, Bostr.18473s0032, Bostr.18473s0090, Bostr.18473s0109, Bostr.18473s0271, Bostr.18473s0324, Bostr.18473s0347, Bostr.18473s0348, Bostr.19046s0060,
Bostr.19046s0081, Bostr.19046s0091, Bostr.19046s0098, Bostr.19424s0081, Bostr.19424s0120, Bostr.19424s0220, Bostr.19424s0279, Bostr.19424s0297, Bostr.19424s0316, Bostr.19424s0353, Bostr.19424s0387, Bostr.19424s0403, Bostr.19424s0405, Bostr.19424s0409, Bostr.19424s0427, Bostr.19424s0478, Bostr.19424s0534, Bostr.19424s0543, Bostr.19424s0567, Bostr.19424s0658, Bostr.19424s0670, Bostr.19424s0705, Bostr.19424s0740, Bostr.19424s0752, Bostr.19424s0762,
Bostr.19424s0793, Bostr.19424s0806, Bostr.19424s0809, Bostr.19424s0851, Bostr.19424s0852, Bostr.19424s0896, Bostr.19424s0901, Bostr.19424s0911, Bostr.19424s1002, Bostr.19424s1094, Bostr.19424s1150, Bostr.19427s0023, Bostr.19427s0035, Bostr.20055s0012, Bostr.20055s0036, Bostr.20055s0073, Bostr.20055s0080, Bostr.20129s0006, Bostr.20129s0034, Bostr.20129s0037, Bostr.20129s0044, Bostr.20129s0053, Bostr.20129s0103, Bostr.20129s0149, Bostr.20129s0160,
Bostr.20129s0209, Bostr.20129s0244, Bostr.20129s0266, Bostr.20129s0280, Bostr.20129s0289, Bostr.20129s0304, Bostr.20129s0325, Bostr.20129s0326, Bostr.20129s0327, Bostr.20129s0331, Bostr.20129s0434, Bostr.20129s0458, Bostr.20505s0025, Bostr.20505s0026, Bostr.20505s0027, Bostr.20505s0029, Bostr.20505s0042, Bostr.20505s0058, Bostr.20505s0063, Bostr.20505s0065, Bostr.20505s0107, Bostr.20505s0132, Bostr.20505s0151, Bostr.20903s0053, Bostr.20903s0115,
Bostr.20903s0135, Bostr.2128s0020, Bostr.2128s0040, Bostr.2128s0123, Bostr.2128s0124, Bostr.2128s0127, Bostr.2128s0154, Bostr.21942s0005, Bostr.21942s0007, Bostr.2199s0015, Bostr.2199s0018, Bostr.22157s0009, Bostr.22157s0130, Bostr.22252s0040, Bostr.22252s0041, Bostr.22252s0058, Bostr.22252s0074, Bostr.22252s0134, Bostr.22252s0193, Bostr.22252s0210, Bostr.22252s0264, Bostr.22252s0265, Bostr.22252s0272, Bostr.22252s0288, Bostr.22252s0356,
Bostr.23794s0024, Bostr.23794s0115, Bostr.23794s0202, Bostr.23794s0203, Bostr.23794s0249, Bostr.23794s0253, Bostr.23794s0337, Bostr.23794s0474, Bostr.23794s0477, Bostr.23794s0480, Bostr.23794s0482, Bostr.23794s0526, Bostr.23794s0535, Bostr.23794s0606, Bostr.23794s0665, Bostr.23794s0667, Bostr.23794s0713, Bostr.23794s0731, Bostr.23794s0734, Bostr.23794s0735, Bostr.23794s0746, Bostr.23794s0781, Bostr.23794s0797, Bostr.23794s0800, Bostr.23794s0801,
Bostr.23794s0809, Bostr.23997s0022, Bostr.23997s0023, Bostr.24399s0001, Bostr.24399s0036, Bostr.24399s0063, Bostr.24513s0026, Bostr.24513s0039, Bostr.24513s0049, Bostr.24513s0063, Bostr.24513s0138, Bostr.24513s0153, Bostr.24513s0212, Bostr.25219s0001, Bostr.25219s0003, Bostr.25219s0022, Bostr.25219s0078, Bostr.25219s0094, Bostr.25219s0095, Bostr.25219s0117, Bostr.25219s0120, Bostr.25219s0125, Bostr.25219s0168, Bostr.25219s0265, Bostr.25219s0319,
Bostr.25219s0325, Bostr.25219s0373, Bostr.25219s0383, Bostr.25219s0388, Bostr.25219s0415, Bostr.25219s0468, Bostr.25219s0499, Bostr.25219s0509, Bostr.25219s0510, Bostr.25219s0527, Bostr.25219s0529, Bostr.25375s0012, Bostr.25463s0156, Bostr.25463s0184, Bostr.25463s0199, Bostr.25463s0218, Bostr.25463s0233, Bostr.25463s0281, Bostr.25463s0322, Bostr.25463s0349, Bostr.25463s0354, Bostr.25463s0400, Bostr.25494s0008, Bostr.25494s0015, Bostr.25542s0018,
Bostr.25542s0030, Bostr.25542s0034, Bostr.25542s0188, Bostr.25542s0205, Bostr.25542s0218, Bostr.25542s0219, Bostr.2570s0015, Bostr.2570s0030, Bostr.2570s0031, Bostr.2570s0040, Bostr.2570s0055, Bostr.2570s0098, Bostr.2570s0119, Bostr.2570s0147, Bostr.2570s0160, Bostr.2570s0161, Bostr.2570s0173, Bostr.2570s0178, Bostr.2570s0206, Bostr.2570s0207, Bostr.2570s0244, Bostr.2570s0245, Bostr.2570s0287, Bostr.2570s0311, Bostr.25993s0024,
Bostr.25993s0030, Bostr.25993s0036, Bostr.25993s0053, Bostr.25993s0109, Bostr.25993s0155, Bostr.25993s0189, Bostr.25993s0190, Bostr.25993s0224, Bostr.25993s0248, Bostr.25993s0270, Bostr.25993s0272, Bostr.25993s0318, Bostr.25993s0371, Bostr.25993s0372, Bostr.25993s0489, Bostr.25993s0515, Bostr.25993s0516, Bostr.25993s0556, Bostr.2618s0009, Bostr.2618s0015, Bostr.2618s0016, Bostr.2618s0026, Bostr.2618s0027, Bostr.26527s0029, Bostr.26527s0062,
Bostr.26527s0083, Bostr.26527s0137, Bostr.26527s0152, Bostr.26527s0191, Bostr.26527s0195, Bostr.26527s0205, Bostr.26527s0277, Bostr.26527s0288, Bostr.26527s0309, Bostr.26527s0332, Bostr.26527s0333, Bostr.26527s0354, Bostr.26527s0367, Bostr.26527s0370, Bostr.26527s0400, Bostr.26527s0472, Bostr.26675s0026, Bostr.26675s0037, Bostr.26675s0046, Bostr.26675s0107, Bostr.26675s0129, Bostr.26675s0321, Bostr.26675s0334, Bostr.26675s0361, Bostr.26675s0375,
Bostr.26675s0378, Bostr.26675s0384, Bostr.26675s0387, Bostr.26675s0395, Bostr.26675s0408, Bostr.26675s0438, Bostr.26833s0102, Bostr.26833s0105, Bostr.26833s0141, Bostr.26833s0151, Bostr.26833s0154, Bostr.26833s0168, Bostr.26833s0171, Bostr.26833s0205, Bostr.26833s0232, Bostr.26833s0236, Bostr.26833s0243, Bostr.26833s0297, Bostr.26833s0298, Bostr.26833s0336, Bostr.26833s0338, Bostr.26833s0418, Bostr.26833s0419, Bostr.26833s0427, Bostr.26833s0428,
Bostr.26833s0481, Bostr.26833s0499, Bostr.26833s0510, Bostr.26833s0526, Bostr.26833s0542, Bostr.26833s0680, Bostr.26833s0687, Bostr.26833s0736, Bostr.26833s0737, Bostr.26833s0772, Bostr.26833s0812, Bostr.26833s0820, Bostr.26833s0833, Bostr.26833s0843, Bostr.26833s0896, Bostr.26833s0897, Bostr.26833s0900, Bostr.26833s0921, Bostr.26959s0014, Bostr.26959s0132, Bostr.26959s0153, Bostr.26959s0185, Bostr.26959s0321, Bostr.26959s0400, Bostr.26959s0405,
Bostr.27895s0026, Bostr.27895s0051, Bostr.27991s0013, Bostr.27991s0028, Bostr.27991s0029, Bostr.27991s0061, Bostr.27991s0067, Bostr.27991s0069, Bostr.27991s0071, Bostr.27991s0076, Bostr.27991s0131, Bostr.27991s0194, Bostr.27991s0216, Bostr.28243s0022, Bostr.28243s0040, Bostr.28243s0049, Bostr.28243s0060, Bostr.28625s0153, Bostr.28625s0187, Bostr.28625s0216, Bostr.28625s0217, Bostr.2902s0065, Bostr.2902s0118, Bostr.2902s0141, Bostr.2902s0142,
Bostr.2902s0154, Bostr.2902s0162, Bostr.2902s0272, Bostr.2902s0280, Bostr.2902s0317, Bostr.2902s0330, Bostr.29044s0040, Bostr.29044s0055, Bostr.29223s0021, Bostr.29223s0039, Bostr.29223s0040, Bostr.29223s0044, Bostr.29223s0047, Bostr.29223s0058, Bostr.29223s0105, Bostr.29223s0115, Bostr.29223s0123, Bostr.29223s0197, Bostr.29246s0002, Bostr.29246s0023, Bostr.29344s0001, Bostr.29344s0018, Bostr.29827s0055, Bostr.29827s0078, Bostr.29827s0096,
Bostr.29827s0120, Bostr.29827s0132, Bostr.29827s0136, Bostr.29827s0181, Bostr.29827s0198, Bostr.29827s0203, Bostr.29827s0282, Bostr.2983s0018, Bostr.2983s0049, Bostr.2983s0055, Bostr.2983s0109, Bostr.2983s0170, Bostr.2983s0184, Bostr.2983s0185, Bostr.30057s0013, Bostr.30057s0039, Bostr.30057s0068, Bostr.30057s0105, Bostr.30275s0022, Bostr.30275s0031, Bostr.30275s0061, Bostr.30275s0062, Bostr.30275s0119, Bostr.30275s0124, Bostr.30275s0128,
Bostr.30275s0134, Bostr.30275s0147, Bostr.30275s0155, Bostr.30275s0165, Bostr.30275s0175, Bostr.30275s0187, Bostr.30275s0193, Bostr.30275s0194, Bostr.30275s0226, Bostr.30275s0251, Bostr.30275s0262, Bostr.30275s0312, Bostr.30275s0346, Bostr.30275s0396, Bostr.30275s0447, Bostr.30275s0467, Bostr.30275s0475, Bostr.30275s0476, Bostr.3148s0042, Bostr.3148s0071, Bostr.3148s0099, Bostr.3148s0166, Bostr.3148s0202, Bostr.3148s0258, Bostr.3279s0017,
Bostr.3288s0018, Bostr.3288s0035, Bostr.3288s0036, Bostr.3288s0044, Bostr.3288s0071, Bostr.3288s0084, Bostr.3288s0183, Bostr.3288s0190, Bostr.3359s0030, Bostr.3359s0041, Bostr.3359s0042, Bostr.3359s0083, Bostr.3359s0103, Bostr.3359s0147, Bostr.3359s0155, Bostr.3359s0157, Bostr.3359s0161, Bostr.3640s0055, Bostr.3640s0062, Bostr.3640s0067, Bostr.3640s0084, Bostr.3640s0135, Bostr.3640s0160, Bostr.3640s0166, Bostr.3877s0011,
Bostr.3877s0042, Bostr.4824s0041, Bostr.4824s0069, Bostr.4825s0004, Bostr.4825s0019, Bostr.4825s0020, Bostr.5022s0036, Bostr.5022s0038, Bostr.5022s0039, Bostr.5022s0061, Bostr.5022s0070, Bostr.5022s0153, Bostr.5325s0082, Bostr.5325s0112, Bostr.5763s0013, Bostr.5763s0014, Bostr.5763s0019, Bostr.5763s0020, Bostr.5763s0055, Bostr.6251s0054, Bostr.6251s0066, Bostr.6251s0161, Bostr.6251s0164, Bostr.6758s0002, Bostr.6758s0013,
Bostr.6758s0035, Bostr.6758s0074, Bostr.6864s0051, Bostr.6864s0120, Bostr.6864s0123, Bostr.6864s0131, Bostr.6864s0222, Bostr.6864s0268, Bostr.7128s0061, Bostr.7128s0113, Bostr.7128s0261, Bostr.7128s0403, Bostr.7128s0406, Bostr.7128s0425, Bostr.7128s0447, Bostr.7128s0477, Bostr.7128s0532, Bostr.7128s0551, Bostr.7128s0569, Bostr.7128s0583, Bostr.7128s0590, Bostr.7128s0606, Bostr.7128s0607, Bostr.7128s0622, Bostr.7128s0624,
Bostr.7128s0625, Bostr.7128s0639, Bostr.7200s0024, Bostr.7200s0040, Bostr.7200s0051, Bostr.7200s0059, Bostr.7200s0087, Bostr.7200s0095, Bostr.7200s0096, Bostr.7200s0124, Bostr.7200s0152, Bostr.7305s0021, Bostr.7305s0031, Bostr.7365s0001, Bostr.7365s0002, Bostr.7365s0022, Bostr.7365s0030, Bostr.7365s0070, Bostr.7867s0008, Bostr.7867s0148, Bostr.7867s0182, Bostr.7867s0205, Bostr.7867s0232, Bostr.7867s0251, Bostr.7867s0253,
Bostr.7867s0366, Bostr.7867s0393, Bostr.7867s0415, Bostr.7867s0428, Bostr.7867s0440, Bostr.7867s0475, Bostr.7867s0478, Bostr.7867s0490, Bostr.7867s0491, Bostr.7867s0514, Bostr.7867s0518, Bostr.7867s0573, Bostr.7867s0605, Bostr.7867s0631, Bostr.7867s0633, Bostr.7867s0667, Bostr.7867s0689, Bostr.7867s0727, Bostr.7867s0728, Bostr.7867s0738, Bostr.7867s0764, Bostr.7867s0784, Bostr.7867s0816, Bostr.7867s0830, Bostr.7867s0831,
Bostr.7867s0833, Bostr.7867s0834, Bostr.7867s0836, Bostr.7867s0877, Bostr.7867s0943, Bostr.7867s0975, Bostr.7867s0976, Bostr.7867s0990, Bostr.7867s0998, Bostr.7867s1034, Bostr.7867s1095, Bostr.7867s1109, Bostr.7867s1126, Bostr.7867s1195, Bostr.7867s1198, Bostr.7867s1259, Bostr.7867s1261, Bostr.7867s1280, Bostr.7867s1354, Bostr.7867s1363, Bostr.7867s1385, Bostr.7867s1398, Bostr.7867s1407, Bostr.7867s1464, Bostr.7867s1522,
Bostr.7867s1525, Bostr.7867s1552, Bostr.7867s1574, Bostr.7867s1580, Bostr.7867s1585, Bostr.7903s0001, Bostr.7903s0005, Bostr.7903s0049, Bostr.7903s0057, Bostr.7903s0058, Bostr.7903s0070, Bostr.7903s0132, Bostr.7903s0157, Bostr.7903s0165, Bostr.8169s0035, Bostr.8819s0001, Bostr.8819s0058, Bostr.8819s0069, Bostr.8819s0082, Bostr.8819s0146, Bostr.8819s0151, Bostr.8819s0176, Bostr.8819s0177, Bostr.9345s0046, Bostr.9345s0070,
Bostr.9600s0008, Bostr.9600s0032, Bostr.9638s0033, Bostr.9638s0049, Bostr.9638s0100, Bostr.9638s0116
